Folate biosynthesis in Terribacillus saccharophilus
Subsystem of KBase model GCF_000725365.1, a genome-scale metabolic model of Terribacillus saccharophilus. It holds 15 reactions and 12 genes.
The model file names no subsystems; reactions are grouped by the subsystem or pathway that their identifiers have in BiGG, VMH, KEGG or MetaCyc, so a group may be only a fragment of its pathway.

reaction | equation | compartment | EC | gene rule | PMID
rxn01313_c0: 5,6,7,8-tetrahydrobiopterin:NAD+ oxidoreductase | NADH + H+ + Dihydrobiopterin ⇌ NAD + Tetrahydrobiopterin | cytosol | 1.5.1.34, 1.6.99.7 | GZ22_RS05440 and GZ22_RS12450 | -
rxn01314_c0: 5,6,7,8-tetrahydrobiopterin:NADP+ oxidoreductase | NADPH + H+ + Dihydrobiopterin ⇌ NADP + Tetrahydrobiopterin | cytosol | 1.5.1.34 | GZ22_RS05440 and GZ22_RS12450 | -
rxn01257_c0: chorismate:L-glutamine aminotransferase | L-Glutamine + Chorismate ⇌ L-Glutamate + ADC | cytosol | 2.6.1.85 | GZ22_RS14245 or pabB [GZ22_RS03275] | -
rxn01603_c0: 7,8-dihydropteroate:L-glutamate ligase (ADP-forming) | ATP + L-Glutamate + Dihydropteroate → ADP + Phosphate + H+ + Dihydrofolate | cytosol | 6.3.2.12, 6.3.2.17 | GZ22_RS09595 | -
rxn00689_c0: Tetrahydrofolate:L-glutamate gamma-ligase (ADP-forming) | ATP + L-Glutamate + Tetrahydrofolate → ADP + Phosphate + H+ + THF-L-glutamate | cytosol | 6.3.2.17 | GZ22_RS09595 | -
rxn03841_c0: 4-amino-4-deoxychorismate pyruvate-lyase | ADC → Pyruvate + H+ + ABEE | cytosol | 4.1.3.38 | pabB [GZ22_RS03275] | -
rxn02201_c0: 2-amino-4-hydroxy-6-hydroxymethyl-7,8-dihydropteridine-diphosphate:4-aminobenzoate 2-amino-4-hydroxydihydropteridine-6-methenyltransferase | ABEE + 2-Amino-4-hydroxy-6-hydroxymethyl-7-8-dihydropteridinediphosphate → PPi + H+ + Dihydropteroate | cytosol | 2.5.1.15 | folP [GZ22_RS10815] | -
rxn02200_c0: 2-amino-4-hydroxy-6-hydroxymethyl-7,8-dihydropteridine:4-aminobenzoate 2-amino-4-hydroxydihydropteridine-6-methenyltransferase | ABEE + 6-hydroxymethyl dihydropterin ⇌ H2O + Dihydropteroate | cytosol | 2.5.1.15 | folP [GZ22_RS10815] | -
rxn00302_c0: GTP 8,9-hydrolase | H2O + GTP → Formamidopyrimidine nucleoside triphosphate | cytosol | 3.5.4.16 | folE2 [GZ22_RS07175] | -
rxn03419_c0: formamidopyrimidine nucleoside triphosphate amidohydrolase | H2O + Formamidopyrimidine nucleoside triphosphate ⇌ Formate + H+ + 2,5-Diaminopyrimidine nucleoside triphosphate | cytosol | 3.5.4.16 | folE2 [GZ22_RS07175] | -
rxn03421_c0: 2,5-Diaminopyrimidine nucleoside triphosphate mutase | 2,5-Diaminopyrimidine nucleoside triphosphate ⇌ 2,5-Diamino-6-(5'-triphosphoryl-3',4'-trihydroxy-2'-oxopentyl)- amino-4-oxopyrimidine | cytosol | 3.5.4.16 | folE2 [GZ22_RS07175] | -
rxn03174_c0: 2-Amino-4-hydroxy-6-(erythro-1,2,3-trihydroxypropyl) dihydropteridine triphosphate hydrolase | 2,5-Diamino-6-(5'-triphosphoryl-3',4'-trihydroxy-2'-oxopentyl)- amino-4-oxopyrimidine → H2O + 7,8-Dihydroneopterin 3'-triphosphate | cytosol | 3.5.4.16 | folE2 [GZ22_RS07175] | -
rxn03167_c0: 2-Amino-4-hydroxy-6-(erythro-1,2,3-trihydroxypropyl) dihydropteridine triphosphate phosphohydrolase (alkaline optimum) | 3 H2O + 7,8-Dihydroneopterin 3'-triphosphate → 3 Phosphate + 3 H+ + Dihydroneopterin | cytosol | 3.1.3.1 | GZ22_RS16370 and GZ22_RS15030 and GZ22_RS13015 | -
rxn02504_c0: 2-amino-4-hydroxy-6-(D-erythro-1,2,3-trihydroxypropyl)-7,8-dihydropteridine glycolaldehyde-lyase | Dihydroneopterin ⇌ Glycolaldehyde + 6-hydroxymethyl dihydropterin | cytosol | 4.1.2.25 | folB [GZ22_RS10810] | -
rxn02503_c0: ATP:2-amino-4-hydroxy-6-hydroxymethyl-7,8-dihydropteridine 6'-pyrophosphotransferase | ATP + 6-hydroxymethyl dihydropterin ⇌ AMP + H+ + 2-Amino-4-hydroxy-6-hydroxymethyl-7-8-dihydropteridinediphosphate | cytosol | 2.7.6.3 | folK [GZ22_RS10805] | -